A KEGG organism pathway
Organism: Enterobacter soli (Prokaryotes > Bacteria > Enterobacteria > Enterobacter)
Derived from the reference map by orthology, which does not show that the pathway is active here.

Reaction sequence 1:
1) Sulfate <=> Adenylyl sulfate. ATP + Sulfate <=> Diphosphate + Adenylyl sulfate (R00529, EC 2.7.7.4). Catalysed by sulfate adenylyltransferase subunit 1: Entas_3470; sulfate adenylyltransferase subunit 2: Entas_3471.
2) Adenylyl sulfate => 3'-Phosphoadenylyl sulfate. ATP + Adenylyl sulfate <=> ADP + 3'-Phosphoadenylyl sulfate (R00509, EC 2.7.1.25). Catalysed by adenylylsulfate kinase: Entas_3469.
3) 3'-Phosphoadenylyl sulfate => Sulfite. Thioredoxin + 3'-Phosphoadenylyl sulfate <=> Thioredoxin disulfide + Sulfite + Adenosine 3',5'-bisphosphate (R02021, EC 1.8.4.8). Catalysed by phosphoadenosine phosphosulfate reductase: Entas_3474.
4) Sulfite <=> Hydrogen sulfide. Hydrogen sulfide + 3 NADP+ + 3 H2O <=> Sulfite + 3 NADPH + 3 H+ (R00858, EC 1.8.1.2). Catalysed by sulfite reductase (NADPH) flavoprotein alpha-component: Entas_3476; sulfite reductase (NADPH) hemoprotein beta-component: Entas_3475.

Reaction sequence 2:
1) L-Serine => O-Acetyl-L-serine. L-Serine + Acetyl-CoA <=> O-Acetyl-L-serine + CoA (R00586, EC 2.3.1.30). Catalysed by serine O-acetyltransferase: Entas_0137.
2) O-Acetyl-L-serine + Hydrogen sulfide => L-Cysteine. O-Acetyl-L-serine + Hydrogen sulfide <=> L-Cysteine + Acetate (R00897, EC 2.5.1.47). Catalysed by cysteine synthase: Entas_3148.

Further reactions:
* 3'-Phosphoadenylyl sulfate => Adenylyl sulfate. 3'-Phosphoadenylyl sulfate + H2O <=> Adenylyl sulfate + Orthophosphate (R00508, EC 3.1.3.7). Catalysed by 3'(2'), 5'-bisphosphate nucleotidase: Entas_0430.
* O-Succinyl-L-homoserine + Hydrogen sulfide => Succinate + L-Homocysteine. O-Succinyl-L-homoserine + Hydrogen sulfide <=> L-Homocysteine + Succinate (R01288, EC 2.5.1.48). Catalysed by cystathionine gamma-synthase: Entas_4330.
* Dimethyl sulfoxide => Dimethyl sulfide. Dimethyl sulfide + Menaquinone + H2O <=> Dimethyl sulfoxide + Menaquinol (R09501, EC 1.8.5.3). Catalysed by anaerobic dimethyl sulfoxide reductase subunit A: Entas_1405; anaerobic dimethyl sulfoxide reductase subunit B: Entas_1406, Entas_1999; anaerobic dimethyl sulfoxide reductase subunit C: Entas_1407.
* Thiosulfate => Sulfite. Thiosulfate + Cyanide ion <=> Sulfite + Thiocyanate (R01931, EC 2.8.1.1). Catalysed by thiosulfate/3-mercaptopyruvate sulfurtransferase: Entas_3246; thiosulfate sulfurtransferase: Entas_4124.
* L-Homoserine => O-Succinyl-L-homoserine. Succinyl-CoA + L-Homoserine <=> CoA + O-Succinyl-L-homoserine (R01777, EC 2.3.1.46). Catalysed by homoserine O-succinyltransferase/O-acetyltransferase: Entas_0239.
* Taurine => Sulfite. Taurine + 2-Oxoglutarate + Oxygen <=> Sulfite + Aminoacetaldehyde + Succinate + CO2 (R05320, EC 1.14.11.17). Catalysed by taurine dioxygenase: Entas_0868.
* Alkanesulfonate => Sulfite. Alkanesulfonate + Reduced FMN + Oxygen <=> Aldehyde + FMN + Sulfite + H2O (R07210, EC 1.14.14.5). Catalysed by FMN reductase: Entas_1449; alkanesulfonate monooxygenase: Entas_1447.
* Methanesulfonic acid => Sulfite. Methanesulfonic acid + Reduced FMN + Oxygen <=> FMN + Sulfite + H2O + Formaldehyde (R10206, EC 1.14.14.34, 1.14.14.5). Catalysed by FMN reductase: Entas_1449; alkanesulfonate monooxygenase: Entas_1447.

Other genes on the map:
* Entas_3157: sulfate ABC transporter, periplasmic sulfate-binding protein [K02048]
* Entas_4351: sulfate ABC transporter, periplasmic sulfate-binding protein [K23163]
* Entas_3156: sulfate ABC transporter, inner membrane subunit [K02046]
* Entas_3155: sulfate ABC transporter, inner membrane subunit [K02047]
* Entas_3154: sulfate ABC transporter, ATPase subunit [K02045; EC 7.3.2.3]
* Entas_0865: taurine ABC transporter, periplasmic binding protein [K15551]
* Entas_0867: ABC-type transporter, integral membrane subunit [K15552]
* Entas_0866: ABC transporter related protein [K10831; EC 7.6.2.7]
* Entas_1448: aliphatic sulfonates family ABC transporter, periplasmic ligand-binding protein [K15553]
* Entas_1446: ABC-type transporter, integral membrane subunit [K15554]
* Entas_1445: ABC transporter related protein [K15555; EC 7.6.2.14]

Compounds on the reference map, across all species:
Acetate; Succinate; 3'-Phosphoadenylyl sulfate; Adenosine 3',5'-bisphosphate; Sulfate; L-Serine; Acetaldehyde; Sulfur; Sulfite; L-Cysteine; L-Homocysteine; Adenylyl sulfate; Taurine; L-Homoserine; Hydrogen sulfide; Thiosulfate; Methanethiol; Dimethyl sulfide; O-Acetyl-L-serine; O-Succinyl-L-homoserine; Trithionate; Tetrathionate; 2-(Methylthio)ethanesulfonate; S,S-Dimethyl-beta-propiothetin; 3-(Methylthio)propanoate; Dimethyl sulfone; Dimethyl sulfoxide; Methanesulfonic acid; Alkanesulfonate; S-Sulfanylglutathione; Polysulfide; 3-(Methylthio)propanoyl-CoA; 3-(Methylthio)acryloyl-CoA; Protein-trisulfide

The pathway described above: Sulfur metabolism - Enterobacter soli
KEGG pathway eas00920
Class: Metabolism > Energy metabolism

Sulfur is an essential element for life and the metabolism of organic sulfur compounds plays an important role in the global sulfur cycle. Sulfur occurs in various oxidation states ranging from +6 in sulfate to -2 in sulfide (H2S). Sulfate reduction can occur in both an energy consuming assimilatory pathway and an energy producing dissimilatory pathway. The assimilatory pathway, which is found in a wide range of organisms, produces reduced sulfur compounds for the biosynthesis of S-containing amino acids and does not lead to direct excretion of sulfide. In the dissimilatory pathway, which is restricted to obligatory anaerobic bacterial and archaeal lineages, sulfate (or sulfur) is the terminal electron acceptor of the respiratory chain producing large quantities of inorganic sulfide. Both pathways start from the activation of sulfate by reaction with ATP to form adenylyl sulfate (APS). In the assimilatory pathway APS is converted to 3'-phosphoadenylyl sulfate (PAPS) and then reduced to sulfite, and sulfite is further reduced to sulfide by the assimilatory sulfite reductase. In the dissimilatory pathway APS is directly reduced to sulfite, and sulfite is further reduced to sulfide by the dissimilatory sulfite reductase. The capacity for oxidation of sulfur is quite widespread among bacteria and archaea, comprising phototrophs and chemolithoautotrophs. The SOX (sulfur-oxidation) system is a well-known sulfur oxidation pathway and is found in both photosynthetic and non-photosynthetic sulfur-oxidizing bacteria. Green sulfur bacteria and purple sulfur bacteria carry out anoxygenic photosynthesis with reduced sulfur compounds such as sulfide and elemental sulfur, as well as thiosulfate (in some species with the SOX system), as the electron donor for photoautotrophic growth. In some chemolithoautotrophic sulfur oxidizers (such as Thiobacillus denitrificans), it has been suggested that dissimilatory sulfur reduction enzymes operate in the reverse direction, forming a sulfur oxidation pathway from sulfite to APS and then to sulfate.

Modules complete in this genome:
* Cysteine biosynthesis, serine => cysteine (M00021)
* Assimilatory sulfate reduction, sulfate => H2S (M00176)

Related pathways:
* Glycine, serine and threonine metabolism; Cysteine and methionine metabolism; Methane metabolism; Other carbon fixation pathways
